One subsystem of EMBL GEMs Streptomyces nodosus ATCC 14899, a genome-scale metabolic model of Streptomyces nodosus ATCC 14899: 28 reactions and 21 genes.
The model file names no subsystems; reactions are grouped by the subsystem or pathway that their identifiers have in BiGG, VMH, KEGG or MetaCyc, so a group may be only a fragment of its pathway.

- Cadmium [periplasm] → Cadmium [cytosol]. Cadmium (+2) transport in via permease (no H+), no gene assigned.
- H+ [cytosol] + 2 Chloride [periplasm] → 2 Chloride [cytosol] + H+ [periplasm]. Chloride transport out via proton antiport (2:1) (periplasm), no gene assigned.
- 4 Cu+ + 4 H+ + O2 → 4 Cu2+ + 2 H2O in the periplasm. Cuprous Oxidase (Cu+1) (EC 1.16.3), encoded by WP_043437317.1 or CP978_RS06475.
- Enterochelin + UDPglucose → H+ + UDP + Enterobactin monoglycosylated in the cytosol. Glycosyl transferase, encoded by CP978_RS29750.
- UDPglucose + Enterobactin monoglycosylated → H+ + UDP + Salmochelin-S4 in the cytosol. Glycosyl transferase, encoded by CP978_RS29750.
- H2O [cytosol] + Enterochelin [periplasm] → 2-3-dihydroxybenzoylserine trimer [periplasm]. Enterobactin hydrolase, no gene assigned.
- 2-3-dihydroxybenzoylserine trimer [periplasm] → 2-3-dihydroxybenzoylserine trimer [extracellular space]. 23dhbsz secretion, no gene assigned.
- Reduced FMN + Isethionic acid + O2 → FMN + Glycolaldehyde + H+ + H2O + Sulfite in the cytosol. FMNH2-dependent monooxygenase (EC 1.14.14.5), encoded by CP978_RS34275.
- Reduced FMN + Methanesulfonate + O2 → Formaldehyde + FMN + H+ + H2O + Sulfite in the cytosol. FMNH2-dependent monooxygenase (methanesulfonate) (EC 1.14.14.5), encoded by CP978_RS34275.
- Ethanesulfonate + Reduced FMN + O2 → Acetaldehyde + FMN + H+ + H2O + Sulfite in the cytosol. FMNH2-dependent monooxygenase (ethanesulfonate), encoded by CP978_RS34275.
- Butanesulfonate + Reduced FMN + O2 → Butanal + FMN + H+ + H2O + Sulfite in the cytosol. FMNH2-dependent monooxygenase (butanesulfonate) (EC 1.14.14.5), encoded by CP978_RS34275.
- Reduced FMN + O2 + Sulfoacetate → FMN + Glyoxylate + H+ + H2O + Sulfite in the cytosol. FMNH2-dependent monooxygenase (sulfoacetate), encoded by CP978_RS34275.
- ATP [cytosol] + H2O [cytosol] + Fe2+ [periplasm] → ADP [cytosol] + Fe2+ [cytosol] + H+ [cytosol] + Phosphate [cytosol]. Iron (II) transport via ABC system (periplasm), encoded by CP978_RS10935.
- 4 Fe2+ + 4 H+ + O2 → 4 Fe3+ + 2 H2O in the periplasm. Ferroxidase (EC 1.16.3.1), encoded by WP_043437317.1 or CP978_RS06475.
- ATP [cytosol] + H2O [cytosol] + Magnesium [periplasm] → ADP [cytosol] + H+ [cytosol] + Magnesium [cytosol] + Phosphate [cytosol]. Magnesium (Mg+2) ABC transporter (ubtake, periplasm) (EC 3.6.3.2), encoded by CP978_RS20755 or mgtA.
- Sodium [cytosol] + 2 H+ [periplasm] → 2 H+ [cytosol] + Sodium [periplasm]. Sodium proton antiporter (H:NA is 2) (periplasm), encoded by nhaA.
- Sodium [cytosol] + H+ [periplasm] → H+ [cytosol] + Sodium [periplasm]. Sodium transport out via proton antiport (cytoplasm to periplasm), encoded by CP978_RS10915 or WP_052454570.1.
- Ammonium [periplasm] ⇌ Ammonium [cytosol]. Ammonia reversible transport (periplasm), spontaneous (no gene).
- Nitric oxide [periplasm] ⇌ Nitric oxide [cytosol]. NO transport (diffusion), spontaneous (no gene).
- O2 [periplasm] ⇌ O2 [cytosol]. O2 transport via diffusion (periplasm), spontaneous (no gene).
- H+ [periplasm] + Phosphate [periplasm] ⇌ H+ [cytosol] + Phosphate [cytosol]. Phosphate reversible transport via symport (periplasm), encoded by CP978_RS16355.
- ATP [cytosol] + H2O [cytosol] + Phosphate [periplasm] → ADP [cytosol] + H+ [cytosol] + 2 Phosphate [cytosol]. Phosphate transport via ABC system (uptake, periplasm) (EC 3.6.3.27), encoded by (pstS and pstC and pstA and WP_043449132.1) or (pstS and pstC and pstA and WP_079162544.1).
- H+ [periplasm] + Salmochelin-S4 [periplasm] → H+ [cytosol] + Salmochelin-S4 [extracellular space]. Salmochelin S4 transport secretion periplasm, no gene assigned.
- H+ [periplasm] + Sulfate [periplasm] → H+ [cytosol] + Sulfate [cytosol]. Sulfate transport in via proton symport (periplasm to cytoplasm), no gene assigned.
- H+ [periplasm] + Potassium [periplasm] → H+ [cytosol] + Potassium [cytosol]. Potassium transport in via proton symport (periplasm), encoded by CP978_RS17730 or CP978_RS25395.
- Potassium [cytosol] + H+ [periplasm] → H+ [cytosol] + Potassium [periplasm]. Potassium transport out via proton antiport (periplasm), encoded by CP978_RS10915.
- ATP [cytosol] + H2O [cytosol] + Nickel [cytosol] → ADP [cytosol] + H+ [cytosol] + Phosphate [cytosol] + Nickel [periplasm]. Nickle (Ni+2) ABC transporter (periplasm) (EC 3.6.3.24), no gene assigned.
- ATP [cytosol] + H2O [cytosol] + Nickel [periplasm] → ADP [cytosol] + H+ [cytosol] + Nickel [cytosol] + Phosphate [cytosol]. Nickel transport via ABC system (uptake, periplasm) (EC 3.6.3.24), encoded by mgtA or (CP978_RS14775 and cbiQ and WP_043448638.1).

Genes: WP_043437317.1, CP978_RS06475, CP978_RS29750, CP978_RS34275, CP978_RS10935, CP978_RS17730, CP978_RS25395, CP978_RS10915, CP978_RS20755, mgtA, nhaA, WP_052454570.1, CP978_RS14775, cbiQ, WP_043448638.1, CP978_RS16355, pstS, pstC, pstA, WP_043449132.1, WP_079162544.1

Subsystem: Inorganic Ion Transport and Metabolism